Adenosylcobalamin biosynthesis in Gordonia sihwensis NBRC 108236

Class: Cofactor biosynthesis. Proteins placed by automatic annotation (unreviewed entries).

Sub-pathway: cob(II)yrinate a,c-diamide from precorrin-2 (aerobic route)
Step 9 of 10: hydrogenobyrinic acid a,c-diamide synthase (glutamine-hydrolyzing) (EC 6.3.5.9). Genes: cobB (GSI01S_35_00150, L7LNL8)
  hydrogenobyrinate + 2 L-glutamine + 2 ATP + 2 H2O = hydrogenobyrinate a,c-diamide + 2 L-glutamate + 2 ADP + 2 phosphate + 2 H(+) [RHEA:12544]

Sub-pathway: adenosylcobalamin from cob(II)yrinate a,c-diamide
Step 2 of 7: corrinoid adenosyltransferase (EC 2.5.1.17). Genes: GSI01S_14_00090 (L7LLU6)
  2 cob(II)yrinate a,c diamide + reduced [electron-transfer flavoprotein] + 2 ATP = 2 adenosylcob(III)yrinate a,c-diamide + 2 triphosphate + oxidized [electron-transfer flavoprotein] + 3 H(+) [RHEA:11528]
  2 cob(II)alamin + reduced [electron-transfer flavoprotein] + 2 ATP = 2 adenosylcob(III)alamin + 2 triphosphate + oxidized [electron-transfer flavoprotein] + 3 H(+) [RHEA:28671]
Step 7 of 7: adenosylcobinamide-GDP ribazoletransferase (EC 2.7.8.26). Genes: cobS (GSI01S_06_01150, L7LGG2)
  alpha-ribazole 5'-phosphate + adenosylcob(III)inamide-GDP = adenosylcob(III)alamin 5'-phosphate + GMP + H(+) [RHEA:23560]
  alpha-ribazole + adenosylcob(III)inamide-GDP = adenosylcob(III)alamin + GMP + H(+) [RHEA:16049]

Not placed at a step:
Member: nicotinate-nucleotide--dimethylbenzimidazole phosphoribosyltransferase (EC 2.4.2.21). Genes: cobT (GSI01S_06_01160, L7LFT7)
  5,6-dimethylbenzimidazole + nicotinate beta-D-ribonucleotide = alpha-ribazole 5'-phosphate + nicotinate + H(+) [RHEA:11196]
Other members. Genes: cobL (GSI01S_05_00080, L7LEY7), cobH (GSI01S_05_00120, L7LFM3), cobM (GSI01S_05_00090, L7LG21), cobK (GSI01S_05_00100, L7LHX0), cobIJ (GSI01S_05_00110, L7LI03), cobD (GSI01S_06_00720, L7LIM7), cobQ (GSI01S_35_00230, L7LP45)
